MapMan bin: RNA processing > messenger ribonucleoparticle (mRNP) export > TREX/THO mRNP trafficking complex > THO subcomplex > component THOC7
Species: Punica granatum
Database: MapMan bin assignment (PLAZA 5.0)
Identifier: 16.10.1.1.6
Parent bin: RNA processing > messenger ribonucleoparticle (mRNP) export > TREX/THO mRNP trafficking complex > THO subcomplex

Genes assigned to this bin (1):
- PGR004G2116
